Organism: Erythrobacter litoralis HTCC2594. Proteins placed by automatic annotation (unreviewed entries).

Sub-pathway: FMN from riboflavin (ATP route)
Step 1 of 1: riboflavin kinase (EC 2.7.1.26); FAD synthase (EC 2.7.7.2). Genes: ELI_13560 (Q2N687)
  riboflavin + ATP = FMN + ADP + H(+) [RHEA:14357]
  FMN + ATP + H(+) = FAD + diphosphate [RHEA:17237]

Pathway: FMN biosynthesis (cofactor biosynthesis) in Erythrobacter litoralis HTCC2594.
